# Fructose and mannose metabolism - Chlamydia abortus AB7
KEGG pathway cabo00051
Organism: Chlamydia abortus AB7 (Prokaryotes > Bacteria > Chlamydiota > Chlamydia)
Derived from the reference map by orthology, which does not show that the pathway is active here.
Class: Metabolism > Carbohydrate metabolism

Reactions
* D-Mannose 6-phosphate <=> D-Mannose 1-phosphate (R01818, EC 5.4.2.8). Catalysed by phosphomannomutase: AB7_3741.
* D-Fructose 6-phosphate => D-Fructose 1,6-bisphosphate. ATP + D-Fructose 6-phosphate <=> ADP + D-Fructose 1,6-bisphosphate (R00756, EC 2.7.1.11). Catalysed by 6-phosphofructokinase 1: AB7_6471.
* D-Fructose 6-phosphate <=> D-Fructose 1,6-bisphosphate. Diphosphate + D-Fructose 6-phosphate <=> Orthophosphate + D-Fructose 1,6-bisphosphate (R00764, EC 2.7.1.90). Catalysed by diphosphate-dependent phosphofructokinase: AB7_6491.
* D-Fructose 1,6-bisphosphate <=> D-Glyceraldehyde 3-phosphate. D-Fructose 1,6-bisphosphate <=> Glycerone phosphate + D-Glyceraldehyde 3-phosphate (R01068, EC 4.1.2.13). Catalysed by fructose-bisphosphate aldolase, class I: fbaB (AB7_5431).
* D-Glyceraldehyde 3-phosphate <=> Glycerone phosphate (R01015, EC 5.3.1.1). Catalysed by triosephosphate isomerase (TIM): tpiA (AB7_3411).
* D-Fructose 1-phosphate <=> Glycerone phosphate + D-Glyceraldehyde (R02568, EC 4.1.2.13). Catalysed by fructose-bisphosphate aldolase, class I: fbaB.
